Pathway: Viral life cycle - HIV-1 - Corynebacterium confusum
KEGG pathway ccou03250
Organism: Corynebacterium confusum (Prokaryotes > Bacteria > Actinomycetota > Corynebacterium)
Projected from a reference pathway through KEGG orthologs, so not all of it need apply to this organism.
Class: Genetic Information Processing > Information processing in viruses

Genes
ppiA (CCONF_00140): Peptidyl-prolyl cis-trans isomerase A [K03767; EC 5.2.1.8]
